Organism: Castor canadensis. Proteins placed by automatic annotation (unreviewed entries).

Other members. Genes: Cox6a2 (A0A250XUS6), Cox7c (A0A250Y8N1), Cox6a1 (A0A250Y918), Cox5a (A0A250YA64), Cox4i1 (A0A250YAY8), Cox8a (A0A8B7U594), Cox7b (A0A8B7UJM2), Cox4i2 (A0A8B7V872), LOC109699534 (A0A8C0X3V3), Cox6c (A0A8C0ZXK8)

Pathway: oxidative phosphorylation (energy metabolism) in Castor canadensis.
